Organism: Avicennia marina
Source: MapMan bin assignment (PLAZA 5.0)

Subgroup 1 (48):
MSTRG.3174 MSTRG.15340 MSTRG.13713 MSTRG.9638 MSTRG.26993 MSTRG.3755 MSTRG.2750 MSTRG.3300 MSTRG.12129 MSTRG.8620 MSTRG.17064 MSTRG.20643 MSTRG.28096 MSTRG.7830 MSTRG.20614 MSTRG.2361 MSTRG.4408 MSTRG.23647 MSTRG.7365 MSTRG.19912 MSTRG.15844 MSTRG.685 MSTRG.23550 MSTRG.669 MSTRG.3226
MSTRG.7622 MSTRG.17140 MSTRG.24009 MSTRG.20702 MSTRG.17372 MSTRG.23951 MSTRG.26661 MSTRG.6488 MSTRG.6817 MSTRG.2022 MSTRG.15726 MSTRG.2585 MSTRG.13592 MSTRG.2167 MSTRG.3489 MSTRG.19215 MSTRG.13407 MSTRG.2354 MSTRG.5795 MSTRG.2799 MSTRG.7818 MSTRG.15509 MSTRG.3580

Subgroup 2 (1):
MSTRG.1715

Subgroup 3 (1):
MSTRG.18201

Subgroup 4 (19):
MSTRG.1271 MSTRG.15474 MSTRG.15701 MSTRG.16464 MSTRG.20337 MSTRG.2343 MSTRG.23519 MSTRG.23939 MSTRG.2471 MSTRG.25179 MSTRG.2592 MSTRG.27882 MSTRG.3238 MSTRG.3328 MSTRG.3588 MSTRG.3747 MSTRG.5187 MSTRG.698 MSTRG.7801

Subgroup 5 (11):
MSTRG.13269, MSTRG.14796, MSTRG.16288, MSTRG.17797, MSTRG.18663, MSTRG.18664, MSTRG.25912, MSTRG.377, MSTRG.4746, MSTRG.7537, MSTRG.9482

Subgroup 6 (21):
MSTRG.10596, MSTRG.11052, MSTRG.11540, MSTRG.11541, MSTRG.12170, MSTRG.13155, MSTRG.13740, MSTRG.14645, MSTRG.15971, MSTRG.17239, MSTRG.20803, MSTRG.22662, MSTRG.23202, MSTRG.27129, MSTRG.28206, MSTRG.4333, MSTRG.4873, MSTRG.6901, MSTRG.7234, MSTRG.8754, MSTRG.9708

Subgroup 7 (19):
MSTRG.26315, MSTRG.20377, MSTRG.2406, MSTRG.24397, MSTRG.7913, MSTRG.25566, MSTRG.13356, MSTRG.12028, MSTRG.19624, MSTRG.16008, MSTRG.16410, MSTRG.6093, MSTRG.10638, MSTRG.13129, MSTRG.14625, MSTRG.580, MSTRG.22200, MSTRG.1904, MSTRG.13810

Subgroup 8 (25):
MSTRG.19056, MSTRG.26605, MSTRG.5631, MSTRG.24309, MSTRG.13856, MSTRG.1306, MSTRG.25629, MSTRG.12388, MSTRG.19305, MSTRG.22286, MSTRG.25200, MSTRG.17681, MSTRG.5894, MSTRG.21108, MSTRG.14049, MSTRG.1850, MSTRG.11664, MSTRG.23813, MSTRG.1249, MSTRG.1248, MSTRG.2928, MSTRG.20061, MSTRG.18676, MSTRG.11964, MSTRG.16830

Subgroup 9 (12):
MSTRG.2161 MSTRG.24351 MSTRG.4575 MSTRG.21163 MSTRG.2743 MSTRG.13597 MSTRG.7376 MSTRG.9298 MSTRG.6255 MSTRG.1067 MSTRG.3632 MSTRG.22241

Subgroup 10 (3):
MSTRG.12447, MSTRG.17630, MSTRG.18457

Subgroup 11 (2):
MSTRG.19372, MSTRG.20196

Subgroup 12 (1):
MSTRG.18178

MapMan bin: RNA biosynthesis > transcriptional regulation > Homeobox  transcription factor superfamily
Identifier: 15.5.3
Parent bin: RNA biosynthesis > transcriptional regulation
Child terms with annotated genes: RNA biosynthesis > transcriptional regulation > Homeobox  transcription factor superfamily > transcription factor (HD-ZIP I/II) (48); RNA biosynthesis > transcriptional regulation > Homeobox  transcription factor superfamily > transcription factor (PINTOX) (1); RNA biosynthesis > transcriptional regulation > Homeobox  transcription factor superfamily > transcription factor (NDX) (1); RNA biosynthesis > transcriptional regulation > Homeobox  transcription factor superfamily > transcription factor (zf-HD) (19); RNA biosynthesis > transcriptional regulation > Homeobox  transcription factor superfamily > transcription factor (HD-ZIP III) (11); RNA biosynthesis > transcriptional regulation > Homeobox  transcription factor superfamily > transcription factor (HD-ZIP IV) (21); RNA biosynthesis > transcriptional regulation > Homeobox  transcription factor superfamily > transcription factor (KNOX) (19); RNA biosynthesis > transcriptional regulation > Homeobox  transcription factor superfamily > transcription factor (BEL) (25); RNA biosynthesis > transcriptional regulation > Homeobox  transcription factor superfamily > transcription factor (WOX) (12); RNA biosynthesis > transcriptional regulation > Homeobox  transcription factor superfamily > transcription factor (HOX) (3); RNA biosynthesis > transcriptional regulation > Homeobox  transcription factor superfamily > transcription factor (PHD) (2); RNA biosynthesis > transcriptional regulation > Homeobox  transcription factor superfamily > transcription factor (LD) (1)
